Path2Models BMID000000141846: Isoquinoline alkaloid biosynthesis
Organism: Coccidioides immitis (strain RS)
7 reactions and 11 genes.
The model assigns no subsystems; reactions are grouped by the KEGG pathway of their KEGG reaction, so a group may be only a fragment of its pathway. Arrows are two-way because the pipeline did not curate directions.

1. L-tyrosine:2-oxoglutarate aminotransferase (MNXR32524_i), EC 2.6.1.1, 2.6.1.5, 2.6.1.57, 2.6.1.9
   2-oxoglutarate + L-tyrosine zwitterion <=> 3-(4-hydroxyphenyl)pyruvate + L-glutamate  (intracellular)
   Genes: CIMG_04628 or CIMG_01452 or CIMG_07862 or CIMG_03362

2. L-Tyrosine:oxygen oxidoreductase (deaminating) (MNXR14134_i), EC 1.4.3.2
   H(+) + H2O + dioxygen + L-tyrosine zwitterion <=> H(+) + NH4(+) + 3-(4-hydroxyphenyl)pyruvate + hydrogen peroxide  (intracellular)
   Genes: CIMG_01452 or CIMG_03362 or CIMG_04628 or CIMG_07862

3. 4-(2-Aminoethyl)-1,2-benzenediol:oxygen oxidoreductase(deaminating)(flavin-containing) (MNXR222_i), EC 1.4.3.21, 1.4.3.4, 1.4.3.6, 1.4.9.2
   H2O + dopamine + dioxygen <=> 3,4-dihydroxyphenylacetaldehyde + NH4(+) + hydrogen peroxide  (intracellular)
   Genes: CIMG_00216 or CIMG_01680 or CIMG_03782 or CIMG_06108 or CIMG_06868

4. L-tyrosine carboxy-lyase (tyramine-forming) (MNXR5171_i), EC 4.1.1.25, 4.1.1.28
   H(+) + L-tyrosine zwitterion <=> CO(2) + tyramine  (intracellular)
   Genes: CIMG_08453

5. 3,4-Dihydroxy-L-phenylalanine carboxy-lyase (MNXR159_i), EC 4.1.1.25, 4.1.1.28
   H(+) + L-dopa zwitterion <=> CO(2) + dopamine  (intracellular)
   Genes: CIMG_08453

6. Monophenol,L-dopa:oxygen oxidoreductase (MNXR15041_i), EC 1.14.13.-, 1.14.18.1
   H2O + dopamine + NAD(+) <=> H(+) + NADH(2-) + dioxygen + tyramine  (intracellular)
   Genes: CIMG_07314

7. 1,2-Benzenediol:oxygen oxidoreductase (MNXR55970_i), EC 1.10.3.1, 1.14.18.1
   dioxygen + 2 L-tyrosine zwitterion <=> 2 L-dopa zwitterion  (intracellular)
   Genes: CIMG_07314

Genes: CIMG_04628, CIMG_01452, CIMG_07862, CIMG_03362, CIMG_08453, CIMG_07314, CIMG_00216, CIMG_01680, CIMG_03782, CIMG_06108, CIMG_06868